MapMan bin: Protein modification > N-linked glycosylation > dolichol-phosphate-linked oligosaccharide precursor assembly > ALG8 alpha-1,3-glucosyltransferase
Species: Chondrus crispus
Database: MapMan bin assignment (Mercator4 X4, Ensembl Plants 39)
Identifier: 18.1.4.10
Parent bin: Protein modification > N-linked glycosylation > dolichol-phosphate-linked oligosaccharide precursor assembly

Genes assigned to this bin (1):
- CHC_T00009383001 (dolichyl pyrophosphate Glc1Man9GlcNAc2 alpha-1, 3-glucosyltransferase, family GT57)
